A KEGG organism pathway
Organism: Lutimonas zeaxanthinifaciens (Prokaryotes > Bacteria > Bacteroidota > Lutimonas)
Derived from the reference map by orthology, which does not show that the pathway is active here.

Reaction sequence 1
(1) alpha-D-Glucose => alpha-D-Glucose 6-phosphate. Polyphosphate + alpha-D-Glucose <=> Polyphosphate + alpha-D-Glucose 6-phosphate (R02189, EC 2.7.1.63). Catalysed by polyphosphate glucokinase: QZH61_05030.
(2) alpha-D-Glucose 6-phosphate <=> D-Fructose 6-phosphate (R13199, EC 5.3.1.9). Catalysed by glucose-6-phosphate isomerase: pgi (QZH61_15530).
(3) D-Fructose 6-phosphate => D-Fructose 1,6-bisphosphate. ATP + D-Fructose 6-phosphate <=> ADP + D-Fructose 1,6-bisphosphate (R00756, EC 2.7.1.11). Catalysed by 6-phosphofructokinase 1: pfkA (QZH61_05010); ATP-dependent phosphofructokinase / diphosphate-dependent phosphofructokinase: QZH61_05020.
(4) D-Fructose 1,6-bisphosphate <=> Glycerone phosphate + D-Glyceraldehyde 3-phosphate (R01068, EC 4.1.2.13). Catalysed by fructose-bisphosphate aldolase, class II: fbaA (QZH61_00405).
(5) Glycerone phosphate <=> D-Glyceraldehyde 3-phosphate. D-Glyceraldehyde 3-phosphate <=> Glycerone phosphate (R01015, EC 5.3.1.1). Catalysed by triosephosphate isomerase (TIM): tpiA (QZH61_02095).
(6) D-Glyceraldehyde 3-phosphate <=> 3-Phospho-D-glyceroyl phosphate. D-Glyceraldehyde 3-phosphate + Orthophosphate + NAD+ <=> 3-Phospho-D-glyceroyl phosphate + NADH + H+ (R01061, EC 1.2.1.12). Catalysed by glyceraldehyde 3-phosphate dehydrogenase (phosphorylating): gap (QZH61_05015), QZH61_10570.
(7) 3-Phospho-D-glyceroyl phosphate <=> 3-Phospho-D-glycerate. ATP + 3-Phospho-D-glycerate <=> ADP + 3-Phospho-D-glyceroyl phosphate (R01512, EC 2.7.2.3). Catalysed by phosphoglycerate kinase: QZH61_14935.
(8) 3-Phospho-D-glycerate <=> 2-Phospho-D-glycerate. 2-Phospho-D-glycerate <=> 3-Phospho-D-glycerate (R01518, EC 5.4.2.12). Catalysed by 2,3-bisphosphoglycerate-independent phosphoglycerate mutase: gpmI (QZH61_14720).
(9) 2-Phospho-D-glycerate <=> Phosphoenolpyruvate. 2-Phospho-D-glycerate <=> Phosphoenolpyruvate + H2O (R00658, EC 4.2.1.11). Catalysed by enolase 1/2/3: eno (QZH61_04160).
(10) Phosphoenolpyruvate => Pyruvate. ATP + Pyruvate <=> ADP + Phosphoenolpyruvate (R00200, EC 2.7.1.40). Catalysed by pyruvate kinase: QZH61_01200, pyk (QZH61_14695).

Reaction sequence 2
(1) Oxaloacetate => Phosphoenolpyruvate. ATP + Oxaloacetate <=> ADP + Phosphoenolpyruvate + CO2 (R00341, EC 4.1.1.49). Catalysed by phosphoenolpyruvate carboxykinase (ATP): pckA (QZH61_03740).
(2) Phosphoenolpyruvate <=> 2-Phospho-D-glycerate. Reaction R00658 (eno), as in step 9 of reaction sequence 1.
(3) 2-Phospho-D-glycerate <=> 3-Phospho-D-glycerate. Reaction R01518 (gpmI), as in step 8 of reaction sequence 1.
(4) 3-Phospho-D-glycerate <=> 3-Phospho-D-glyceroyl phosphate. Reaction R01512 (QZH61_14935), as in step 7 of reaction sequence 1.
(5) 3-Phospho-D-glyceroyl phosphate <=> D-Glyceraldehyde 3-phosphate. Reaction R01061 (gap, QZH61_10570), as in step 6 of reaction sequence 1.
(6) D-Glyceraldehyde 3-phosphate <=> Glycerone phosphate. Reaction R01015 (tpiA), as in step 5 of reaction sequence 1.
(7) Glycerone phosphate + D-Glyceraldehyde 3-phosphate <=> D-Fructose 1,6-bisphosphate. Reaction R01068 (fbaA), as in step 4 of reaction sequence 1.
(8) D-Fructose 1,6-bisphosphate => D-Fructose 6-phosphate. D-Fructose 1,6-bisphosphate + H2O <=> D-Fructose 6-phosphate + Orthophosphate (R00762, EC 3.1.3.11). Catalysed by fructose-1,6-bisphosphatase I: fbp (QZH61_01455).

Reaction sequence 3
(1) Pyruvate + Thiamin diphosphate => 2-(alpha-Hydroxyethyl)thiamine diphosphate. Pyruvate + Thiamin diphosphate <=> 2-(alpha-Hydroxyethyl)thiamine diphosphate + CO2 (R00014, EC 1.2.4.1). Catalysed by pyruvate dehydrogenase E1 component subunit alpha: pdhA (QZH61_10160); pyruvate dehydrogenase E1 component subunit beta: QZH61_12730.
(2) 2-(alpha-Hydroxyethyl)thiamine diphosphate + Enzyme N6-(lipoyl)lysine <=> [Dihydrolipoyllysine-residue acetyltransferase] S-acetyldihydrolipoyllysine + Thiamin diphosphate (R03270, EC 1.2.4.1). Catalysed by pyruvate dehydrogenase E1 component subunit alpha: pdhA; pyruvate dehydrogenase E1 component subunit beta: QZH61_12730.
(3) [Dihydrolipoyllysine-residue acetyltransferase] S-acetyldihydrolipoyllysine <=> Acetyl-CoA + Enzyme N6-(dihydrolipoyl)lysine. Acetyl-CoA + Enzyme N6-(dihydrolipoyl)lysine <=> CoA + [Dihydrolipoyllysine-residue acetyltransferase] S-acetyldihydrolipoyllysine (R02569, EC 2.3.1.12). Catalysed by pyruvate dehydrogenase E2 component (dihydrolipoyllysine-residue acetyltransferase): QZH61_10165.
Alternative to steps 1-3: Pyruvate => Acetyl-CoA. Pyruvate + CoA + NAD+ <=> Acetyl-CoA + CO2 + NADH + H+ (R00209, EC 1.2.1.104). Catalysed by pyruvate dehydrogenase E1 component subunit alpha: pdhA; pyruvate dehydrogenase E1 component subunit beta: QZH61_12730; dihydrolipoyl dehydrogenase: lpdA (QZH61_04455), lpdA (QZH61_13085); pyruvate dehydrogenase E2 component (dihydrolipoyllysine-residue acetyltransferase): QZH61_10165. Alternatively: 2 Reduced ferredoxin + Acetyl-CoA + CO2 + 2 H+ <=> 2 Oxidized ferredoxin + Pyruvate + CoA (R01196, EC 1.2.7.1, 1.2.7.11). Catalysed by 2-oxoglutarate/2-oxoacid ferredoxin oxidoreductase subunit alpha: QZH61_03085; 2-oxoglutarate/2-oxoacid ferredoxin oxidoreductase subunit beta: QZH61_03090; pyruvate-ferredoxin/flavodoxin oxidoreductase: nifJ (QZH61_03075). Alternatively: Pyruvate + CoA + Oxidized flavodoxin <=> Acetyl-CoA + CO2 + Reduced flavodoxin (R10866, EC 1.2.8.1). Catalysed by pyruvate-ferredoxin/flavodoxin oxidoreductase: nifJ.
(4) Enzyme N6-(dihydrolipoyl)lysine <=> Enzyme N6-(lipoyl)lysine. Enzyme N6-(dihydrolipoyl)lysine + NAD+ <=> Enzyme N6-(lipoyl)lysine + NADH + H+ (R07618, EC 1.8.1.4). Catalysed by dihydrolipoyl dehydrogenase: lpdA.

Further reactions
alpha-D-Glucose <=> beta-D-Glucose (R01602, EC 5.1.3.3). Catalysed by aldose 1-epimerase: QZH61_02395.
beta-D-Glucose => beta-D-Glucose 6-phosphate. Polyphosphate + beta-D-Glucose <=> Polyphosphate + beta-D-Glucose 6-phosphate (R02187, EC 2.7.1.63). Catalysed by polyphosphate glucokinase: QZH61_05030.
alpha-D-Glucose 6-phosphate <=> beta-D-Glucose 6-phosphate (R02739, EC 5.3.1.9). Catalysed by glucose-6-phosphate isomerase: pgi.
alpha-D-Glucose 6-phosphate <=> beta-D-Fructose 6-phosphate (R02740, EC 5.3.1.9). Catalysed by glucose-6-phosphate isomerase: pgi.
D-Fructose 6-phosphate <=> D-Fructose 1,6-bisphosphate. Diphosphate + D-Fructose 6-phosphate <=> Orthophosphate + D-Fructose 1,6-bisphosphate (R00764, EC 2.7.1.90). Catalysed by ATP-dependent phosphofructokinase / diphosphate-dependent phosphofructokinase: QZH61_05020.
D-Glyceraldehyde 3-phosphate => 3-Phospho-D-glycerate. D-Glyceraldehyde 3-phosphate + NADP+ + H2O <=> 3-Phospho-D-glycerate + NADPH + H+ (R01058, EC 1.2.1.9). Catalysed by glyceraldehyde-3-phosphate dehydrogenase (NADP+): QZH61_12535.
Pyruvate <=> Phosphoenolpyruvate. ATP + Pyruvate + Orthophosphate <=> AMP + Phosphoenolpyruvate + Diphosphate (R00206, EC 2.7.9.1). Catalysed by pyruvate, orthophosphate dikinase: ppdK (QZH61_06435).
Acetyl-CoA => Acetate. ATP + Acetate + CoA <=> ADP + Acetyl-CoA + Orthophosphate (R00229, EC 6.2.1.13). Catalysed by acetate---CoA ligase (ADP-forming): QZH61_11570.
Acetate => Acetyl-CoA. ATP + Acetate + CoA <=> AMP + Diphosphate + Acetyl-CoA (R00235, EC 6.2.1.1). Catalysed by acetyl-CoA synthetase: acs (QZH61_11630).
Acetaldehyde <=> Acetate. Acetaldehyde + NAD+ + H2O <=> Acetate + NADH + H+ (R00710, EC 1.2.1.3). Catalysed by aldehyde dehydrogenase (NAD+): QZH61_12235, QZH61_12700.

The pathway described above: Glycolysis / Gluconeogenesis - Lutimonas zeaxanthinifaciens
KEGG pathway luy00010
Class: Metabolism > Carbohydrate metabolism

Modules complete in this genome
Glycolysis, core module involving three-carbon compounds (M00002)
Gluconeogenesis, oxaloacetate => fructose-6P (M00003)
Glycolysis (Embden-Meyerhof pathway), glucose => pyruvate (M00001)
Pyruvate oxidation, pyruvate => acetyl-CoA (M00307)
